# Protein biosynthesis > ribosome biogenesis > small ribosomal subunit (SSU)

Organism: Glycine max
Source: MapMan bin assignment (MapMan store resource 533)

Protein biosynthesis > ribosome biogenesis > small ribosomal subunit (SSU) > SSU proteome (164):
LOC100795581, glyma.11g032800, LOC100499772, LOC100819036, glyma.17g147100, LOC100803850, LOC100787077, LOC100811336, LOC100500000, LOC100800747, LOC100799156, LOC100499673, LOC100306473, LOC100784958, LOC100805318, LOC100305898, LOC100801408, LOC100499723, LOC100778205, LOC100780604, LOC100776345, LOC100820352, LOC100305687, LOC100305484, LOC100527911,
LOC100306064, LOC100810363, glyma.16g055600, LOC100500087, LOC100803623, LOC100780867, LOC100306357, LOC100785807, LOC100305568, LOC100306361, LOC100777379, LOC100782821, LOC100527036, LOC100811085, LOC100815850, LOC100785402, LOC100781822, LOC100305587, glyma.02g191200, LOC100527579, LOC100500186, LOC100819067, LOC100499852, LOC100500094, glyma.06g113700,
LOC100786559, LOC100786733, LOC548014, glyma.01g104900, LOC100806820, LOC100499800, LOC100787234, LOC100798674, LOC100813170, LOC100306474, LOC100500445, LOC100804076, LOC100305663, LOC100813273, LOC100305645, LOC100794937, LOC100807649, LOC100803006, LOC100792949, LOC100808705, LOC100781750, LOC100499862, LOC100800815, LOC100499737, LOC100784307,
LOC547645, LOC100499810, glyma.10g258500, LOC100802918, RPS6, LOC100800507, LOC100527664, LOC100797787, LOC100789867, LOC100306646, glyma.15g102600, LOC100500017, LOC100500093, LOC100786575, glyma.u021200, LOC100792186, LOC100809096, LOC106797809, LOC100795220, LOC100790098, LOC100791227, LOC100500013, LOC100786325, LOC100809054, LOC100500179,
LOC100499912, LOC100499665, LOC100790163, LOC100527647, LOC100808790, LOC100499804, LOC100810569, glyma.04g211900, LOC100801792, LOC100499657, glyma.11g115400, LOC100499937, LOC100500684, LOC100500112, LOC100796694, LOC100784649, LOC100499758, LOC100527854, LOC100819697, LOC100797105, LOC100776354, LOC100812117, LOC100799973, LOC100803556, glyma.03g090700,
glyma.07g219500, LOC547868, LOC100790570, LOC100527325, LOC100784140, LOC100819000, LOC100499781, RPS11, LOC100306318, LOC100817753, LOC100808747, LOC548053, LOC100527680, LOC100527516, LOC100818200, LOC100816874, LOC100813093, LOC100812132, RPS13, LOC100785758, LOC100305706, LOC100499910, LOC100803239, LOC100801194, glyma.06g247900,
LOC100779794, LOC100306279, LOC100805469, glyma.16g148400, LOC100817306, LOC100818292, LOC100527642, LOC100818730, LOC100788626, LOC100306566, LOC100805519, LOC100499757, LOC100795045, LOC100814599

Protein biosynthesis > ribosome biogenesis > small ribosomal subunit (SSU) > SSU processome (65):
glyma.05g038000, glyma.08g337800, glyma.10g187200, glyma.14g065100, glyma.18g236200, glyma.19g076900, glyma.19g087700, glyma.19g089300, glyma.20g203300, glyma.u040100, LOC100306226, LOC100526905, LOC100775810, LOC100776157, LOC100776399, LOC100776641, LOC100779287, LOC100781093, LOC100782389, LOC100783244, LOC100784007, LOC100784865, LOC100786818, LOC100788055, LOC100789490,
LOC100793149, LOC100793629, LOC100793853, LOC100794686, LOC100795086, LOC100795420, LOC100796965, LOC100797494, LOC100797607, LOC100797745, LOC100798087, LOC100798516, LOC100798597, LOC100798946, LOC100800955, LOC100802524, LOC100802650, LOC100802940, LOC100803810, LOC100804060, LOC100804223, LOC100804765, LOC100805612, LOC100806023, LOC100806066,
LOC100806692, LOC100810701, LOC100811431, LOC100812671, LOC100812699, LOC100812921, LOC100814677, LOC100816732, LOC100817094, LOC100817428, LOC100817724, LOC100817888, LOC100820144, LOC100820428, LOC102668105

Identifier: 17.1.3
Parent bin: Protein biosynthesis > ribosome biogenesis
Child terms with annotated genes: Protein biosynthesis > ribosome biogenesis > small ribosomal subunit (SSU) > SSU proteome (164); Protein biosynthesis > ribosome biogenesis > small ribosomal subunit (SSU) > SSU processome (65)
